EMBL GEMs Limnochorda pilosa HC45: Murein Biosynthesis
Organism: Limnochorda pilosa HC45
13 reactions and 5 genes.
The model file names no subsystems; reactions are grouped by the subsystem or pathway that their identifiers have in BiGG, VMH, KEGG or MetaCyc, so a group may be only a fragment of its pathway.

1. N-Acetylneuraminate pyruvate-lyase (ACNPLYS), EC 2.5.1.56
   N-Acetyl-D-mannosamine + H2O + Phosphoenolpyruvate → N-Acetylneuraminate + Phosphate  (cytosol)
   Genes: WP_068138208.1

2. Murein D,D-carboxypeptidase (murein5p3p) (periplasm) (MDDCP5pp), EC 3.4.16.4
   H2O + Two linked disacharide pentapeptide and tripeptide murein units (uncrosslinked, middle of chain) → D-Alanine + Two linked disacharide tetrapeptide and tripeptide murein units (uncrosslinked, middle of chain)  (periplasm)
   Genes: WP_082726319.1

3. Murein L,D-carboxypeptidase (murein4p3p) (periplasm) (MLDCP2Bpp), EC 3.4.17.13
   H2O + Two linked disacharide tetrapeptide and tripeptide murein units (uncrosslinked, middle of chain) → D-Alanine + Two linked disacharide tripeptide murein units (uncrosslinked, middle of chain)  (periplasm)

4. Murein polymerizing transglycosylase (MPTG)
   2 Undecaprenyl-diphospho-N-acetylmuramoyl-(N-acetylglucosamine)-L-ala-D-glu-meso-2,6-diaminopimeloyl-D-ala-D-ala [cytosol] → 2 H+ [cytosol] + 2 Undecaprenyl diphosphate [cytosol] + Two linked disacharide pentapeptide murein units (uncrosslinked, middle of chain) [periplasm]
   Genes: WP_068140313.1 or WP_082726061.1

5. Murein crosslinking transpeptidase 1A:(A2pm->D-ala) (periplasm) (MCTP1App)
   Two linked disacharide pentapeptide murein units (uncrosslinked, middle of chain) → D-Alanine + Two disacharide linked murein units, pentapeptide crosslinked tetrapeptide (A2pm->D-ala) (middle of chain)  (periplasm)
   Genes: WP_082726311.1

6. Murein D,D-carboxypeptidase (murein5px4p) (periplasm) (MDDCP1pp), EC 3.4.16.4
   H2O + Two disacharide linked murein units, pentapeptide crosslinked tetrapeptide (A2pm->D-ala) (middle of chain) → D-Alanine + Two disacharide linked murein units, tetrapeptide corsslinked tetrapeptide (A2pm->D-ala) (middle of chain)  (periplasm)
   Genes: WP_082726319.1

7. Murein crosslinking transpeptidase 1B:(A2pm->A2pm) (periplasm) (MCTP1Bpp)
   Two linked disacharide pentapeptide murein units (uncrosslinked, middle of chain) → D-Alanyl-D-alanine + Two disacharide linked murein units, pentapeptide corsslinked tripeptide (A2pm->A2pm) (middle of chain)  (periplasm)
   Genes: WP_082726311.1

8. Murein D,D-carboxypeptidase (murein5p5p) (periplasm) (MDDCP3pp), EC 3.4.16.4
   H2O + Two linked disacharide pentapeptide murein units (uncrosslinked, middle of chain) → D-Alanine + Two linked disacharide pentapeptide and tetrapeptide murein units (uncrosslinked, middle of chain)  (periplasm)
   Genes: WP_082726319.1

9. Murein D,D-carboxypeptidase (murein5p4p) (periplasm) (MDDCP4pp), EC 3.4.16.4
   H2O + Two linked disacharide pentapeptide and tetrapeptide murein units (uncrosslinked, middle of chain) → D-Alanine + Two linked disacharide tetrapeptide murein units (uncrosslinked, middle of chain)  (periplasm)
   Genes: WP_082726319.1

10. Murein L,D-carboxypeptidase (murein4p4p) (periplasm) (MLDCP1Bpp), EC 3.4.17.13
   H2O + Two linked disacharide tetrapeptide murein units (uncrosslinked, middle of chain) → D-Alanine + Two linked disacharide tetrapeptide and tripeptide murein units (uncrosslinked, middle of chain)  (periplasm)

11. Murein polymerizing transglycosylase 2 (three linked units) (MPTG2)
   Undecaprenyl-diphospho-N-acetylmuramoyl-(N-acetylglucosamine)-L-ala-D-glu-meso-2,6-diaminopimeloyl-D-ala-D-ala [cytosol] + Two linked disacharide pentapeptide murein units (uncrosslinked, middle of chain) [periplasm] → H+ [cytosol] + Undecaprenyl diphosphate [cytosol] + Three linked disacharide pentapeptide murein units (uncrosslinked, middle of chain) [periplasm]

12. Murein crosslinking transpeptidase 1A:(A2pm->D-ala) (periplasm) (MCTP2App)
   Three linked disacharide pentapeptide murein units (uncrosslinked, middle of chain) → 2 D-Alanine + Three disacharide linked murein units (pentapeptide crosslinked tetrapeptide (A2pm->D-ala) tetrapeptide corsslinked tetrapeptide (A2pm->D-ala)) (middle of chain)  (periplasm)
   Genes: WP_082726311.1

13. Murein D,D-carboxypeptidase (murein5px4px4p) (periplasm) (MDDCP2pp), EC 3.4.16.4
   H2O + Three disacharide linked murein units (pentapeptide crosslinked tetrapeptide (A2pm->D-ala) tetrapeptide corsslinked tetrapeptide (A2pm->D-ala)) (middle of chain) → D-Alanine + Three disacharide linked murein units (tetrapeptide crosslinked tetrapeptide (A2pm->D-ala) & tetrapeptide corsslinked tetrapeptide (A2pm->D-ala)) (middle of chain)  (periplasm)
   Genes: WP_082726319.1

Genes: WP_068138208.1, WP_082726311.1, WP_082726319.1, WP_068140313.1, WP_082726061.1